Receptor: ITGA5
Organism: Equus caballus

Ligands in cell-cell communication lists:
- ADAM15: listed by ConnectomeDB2025; inferred from the human pair; PMID 9914169
- ADAM17: listed by ConnectomeDB2025; inferred from the human pair; PMID 14970227
- AGGF1: listed by ConnectomeDB2025; inferred from the human pair; PMID 34551592
- ANGPT1: listed by ConnectomeDB2025; inferred from the human pair; PMID 15781448
- ANGPT2: listed by ConnectomeDB2025; inferred from the human pair; PMID 16424009
- ANGPTL2: listed by ConnectomeDB2025; inferred from the human pair; PMID 29074299
- ANGPTL4: listed by ConnectomeDB2025; inferred from the human pair; PMID 21841165
- CCN2: listed by ConnectomeDB2025; inferred from the human pair; PMID 18167060
- CCN3: listed by ConnectomeDB2025; inferred from the human pair; PMID 12695522
- CCN4: listed by ConnectomeDB2025; inferred from the human pair; PMID 29330021
- CD40LG: listed by ConnectomeDB2025; inferred from the human pair; PMID 22461623, 33571526
- COL18A1: listed by ConnectomeDB2025; inferred from the human pair; PMID 11158588, 12682293
- COL4A3: listed by ConnectomeDB2025; inferred from the human pair; PMID 12682293
- CXCL12: listed by ConnectomeDB2025; inferred from the human pair; PMID 29301984
- FBN1: listed by ConnectomeDB2025; inferred from the human pair; PMID 12807887, 20686071
- FGA (Fibrinogen alpha chain (Fragment)): listed by ConnectomeDB2025; inferred from the human pair; PMID 11011154
- FN1 (Fibronectin): listed by ConnectomeDB2025; inferred from the human pair; PMID 36812915, 9211865
- IL1B (Interleukin-1 beta): listed by ConnectomeDB2025; inferred from the human pair; PMID 29030430
- L1CAM: listed by ConnectomeDB2025; inferred from the human pair; PMID 10871287, 8557754, 9396761
- MIA: listed by ConnectomeDB2025; inferred from the human pair; PMID 16517605
- PLA2G2A: listed by ConnectomeDB2025; inferred from the human pair; PMID 25398877
- SPON2: listed by ConnectomeDB2025; inferred from the human pair; PMID 16917498, 29440144
- SPP1: listed by ConnectomeDB2025; inferred from the human pair; PMID 39721032
- TGM2: listed by ConnectomeDB2025; inferred from the human pair; PMID 10816592
- THBS4: listed by ConnectomeDB2025; inferred from the human pair; PMID 32567740
- THY1: listed by ConnectomeDB2025; inferred from the human pair; PMID 25216363
- VTN: listed by ConnectomeDB2025; inferred from the human pair; PMID 11331280